# Alanine, aspartate and glutamate metabolism - Stenotrophomonas maltophilia K279a
KEGG pathway sml00250
Organism: Stenotrophomonas maltophilia K279a (Prokaryotes > Bacteria > other Gammaproteobacteria > Stenotrophomonas)
Derived from the reference map by orthology, which does not show that the pathway is active here.
Class: Metabolism > Amino acid metabolism

## GABA (gamma-Aminobutyrate) shunt (module M00027, partly present)
1. L-Glutamate => 4-Aminobutanoate. Reaction R00261. No gene is listed for this step.
2. 4-Aminobutanoate <=> Succinate semialdehyde. 4-Aminobutanoate + 2-Oxoglutarate <=> Succinate semialdehyde + L-Glutamate (R01648, EC 2.6.1.19). Catalysed by 4-aminobutyrate aminotransferase / (S)-3-amino-2-methylpropionate transaminase / 5-aminovalerate transaminase: dat (Smlt1415).
3. Succinate semialdehyde => Succinate. Succinate semialdehyde + NAD+ + H2O <=> Succinate + NADH + H+ (R00713, EC 1.2.1.16, 1.2.1.24). Catalysed by succinate-semialdehyde dehydrogenase / glutarate-semialdehyde dehydrogenase: Smlt1587; succinate-semialdehyde dehydrogenase: Smlt2230. Alternatively: Succinate semialdehyde + NADP+ + H2O <=> Succinate + NADPH + H+ (R00714, EC 1.2.1.16, 1.2.1.79). Catalysed by succinate-semialdehyde dehydrogenase / glutarate-semialdehyde dehydrogenase: Smlt1587; succinate-semialdehyde dehydrogenase: Smlt2230.

## Further reactions
L-Glutamate <=> Ammonia + 2-Oxoglutarate. L-Glutamate + NAD+ + H2O <=> 2-Oxoglutarate + Ammonia + NADH + H+ (R00243, EC 1.4.1.2). Catalysed by glutamate dehydrogenase: Smlt3167.
L-Glutamate <=> Ammonia + 2-Oxoglutarate. L-Glutamate + NADP+ + H2O <=> 2-Oxoglutarate + Ammonia + NADPH + H+ (R00248, EC 1.4.1.13). Catalysed by glutamate synthase (NADPH) large chain: gltB (Smlt0109); glutamate synthase (NADPH) small chain: gltD (Smlt0108).
L-Glutamine + 2-Oxoglutarate => L-Glutamate. 2 L-Glutamate + NADP+ <=> L-Glutamine + 2-Oxoglutarate + NADPH + H+ (R00114, EC 1.4.1.13). Catalysed by glutamate synthase (NADPH) large chain: gltB; glutamate synthase (NADPH) small chain: gltD.
L-Glutamate => L-Glutamine. ATP + L-Glutamate + Ammonia <=> ADP + Orthophosphate + L-Glutamine (R00253, EC 6.3.1.2). Catalysed by glutamine synthetase: glnA (Smlt0151), Smlt1580.
L-Glutamine => Ammonia + L-Glutamate. L-Glutamine + H2O <=> L-Glutamate + Ammonia (R00256, EC 6.3.5.5). Catalysed by carbamoyl-phosphate synthase large subunit: carB (Smlt2219); carbamoyl-phosphate synthase small subunit: carA (Smlt2218).
L-Glutamine => Carbamoyl phosphate. 2 ATP + L-Glutamine + HCO3- + H2O <=> 2 ADP + Orthophosphate + L-Glutamate + Carbamoyl phosphate (R00575, EC 6.3.5.5). Catalysed by carbamoyl-phosphate synthase large subunit: carB; carbamoyl-phosphate synthase small subunit: carA.
2-Oxoglutaramate => 2-Oxoglutarate. 2-Oxoglutaramate + H2O <=> 2-Oxoglutarate + Ammonia (R00269, EC 3.5.1.3). Catalysed by omega-amidase: Smlt3266.
L-Glutamine => D-Glucosamine 6-phosphate. L-Glutamine + D-Fructose 6-phosphate <=> L-Glutamate + D-Glucosamine 6-phosphate (R00768, EC 2.6.1.16). Catalysed by glutamine---fructose-6-phosphate transaminase (isomerizing): Smlt4021, glmS (Smlt4099).
L-Glutamine => 5-Phosphoribosylamine. 5-Phosphoribosylamine + Diphosphate + L-Glutamate <=> L-Glutamine + 5-Phospho-alpha-D-ribose 1-diphosphate + H2O (R01072, EC 2.4.2.14). Catalysed by amidophosphoribosyltransferase: purF (Smlt0967).
(S)-1-Pyrroline-5-carboxylate <=> L-Glutamate. (S)-1-Pyrroline-5-carboxylate + NAD+ + 2 H2O <=> L-Glutamate + NADH + H+ (R00707, EC 1.2.1.88). Catalysed by RHH-type transcriptional regulator, proline utilization regulon repressor / proline dehydrogenase / delta 1-pyrroline-5-carboxylate dehydrogenase: putA (Smlt0426).
(S)-1-Pyrroline-5-carboxylate <=> L-Glutamate. (S)-1-Pyrroline-5-carboxylate + NADP+ + 2 H2O <=> L-Glutamate + NADPH + H+ (R00708, EC 1.2.1.88). Catalysed by RHH-type transcriptional regulator, proline utilization regulon repressor / proline dehydrogenase / delta 1-pyrroline-5-carboxylate dehydrogenase: putA.
L-Alanine <=> Pyruvate. L-Alanine + 2-Oxoglutarate <=> Pyruvate + L-Glutamate (R00258, EC 2.6.1.2). Catalysed by alanine-synthesizing transaminase: Smlt3957.
2-Oxosuccinamate => Oxaloacetate. 2-Oxosuccinamate + H2O <=> Oxaloacetate + Ammonia (R00348, EC 3.5.1.3). Catalysed by omega-amidase: Smlt3266.
L-Asparagine => L-Aspartate. L-Asparagine + H2O <=> L-Aspartate + Ammonia (R00485, EC 3.5.1.1). Catalysed by L-asparaginase: Smlt0862; L-asparaginase / beta-aspartyl-peptidase: Smlt0887.
L-Aspartate <=> L-Asparagine. ATP + L-Aspartate + L-Glutamine + H2O <=> AMP + Diphosphate + L-Asparagine + L-Glutamate (R00578, EC 6.3.5.4). Catalysed by asparagine synthase (glutamine-hydrolysing): Smlt0598, asnB (Smlt1520), Smlt3206.
L-Aspartate => N6-(1,2-Dicarboxyethyl)-AMP. GTP + IMP + L-Aspartate <=> GDP + Orthophosphate + N6-(1,2-Dicarboxyethyl)-AMP (R01135, EC 6.3.4.4). Catalysed by adenylosuccinate synthase: purA (Smlt3592).
N6-(1,2-Dicarboxyethyl)-AMP => Fumarate. N6-(1,2-Dicarboxyethyl)-AMP <=> Fumarate + AMP (R01083, EC 4.3.2.2). Catalysed by adenylosuccinate lyase: purB (Smlt3193).
L-Aspartate => N-Carbamoyl-L-aspartate. Carbamoyl phosphate + L-Aspartate <=> Orthophosphate + N-Carbamoyl-L-aspartate (R01397, EC 2.1.3.2). Catalysed by aspartate carbamoyltransferase catalytic subunit: pyrB (Smlt1100).
L-Aspartate => N-(L-Arginino)succinate. ATP + L-Citrulline + L-Aspartate <=> AMP + Diphosphate + N-(L-Arginino)succinate (R01954, EC 6.3.4.5). Catalysed by argininosuccinate synthase: argG (Smlt3301).
N-(L-Arginino)succinate => Fumarate. N-(L-Arginino)succinate <=> Fumarate + L-Arginine (R01086, EC 4.3.2.1). Catalysed by argininosuccinate lyase: argH (Smlt3296).

## Compounds on the reference map, across all species
Ammonia; Pyruvate; L-Glutamate; 2-Oxoglutarate; Oxaloacetate; L-Alanine; Succinate; L-Aspartate; L-Glutamine; Fumarate; L-Asparagine; Citrate; Carbamoyl phosphate; Succinate semialdehyde; 4-Aminobutanoate; D-Glucosamine 6-phosphate; D-Aspartate; N-Carbamoyl-L-aspartate; 2-Oxoglutaramate; N-Acetyl-L-aspartate; 2-Oxosuccinamate; 5-Phosphoribosylamine; N-(L-Arginino)succinate; N6-(1,2-Dicarboxyethyl)-AMP; (S)-1-Pyrroline-5-carboxylate; N-Acetylaspartylglutamate; beta-Citryl-L-glutamate; N-Acetylaspartylglutamylglutamate

## Related pathways
Glycolysis / Gluconeogenesis; Citrate cycle (TCA cycle); Arginine biosynthesis; Purine metabolism; Pyrimidine metabolism; Glycine, serine and threonine metabolism; Monobactam biosynthesis; Lysine biosynthesis; Arginine and proline metabolism; Histidine metabolism; beta-Alanine metabolism; Cyanoamino acid metabolism; D-Amino acid metabolism; Glutathione metabolism; Amino sugar and nucleotide sugar metabolism; Pyruvate metabolism; Glyoxylate and dicarboxylate metabolism; Butanoate metabolism; C5-Branched dibasic acid metabolism; Nicotinate and nicotinamide metabolism; Pantothenate and CoA biosynthesis; Porphyrin metabolism; Nitrogen metabolism
